A KEGG organism pathway
Organism: Actinoplanes ianthinogenes (Prokaryotes > Bacteria > Actinomycetota > Actinoplanes)
Projected from a reference pathway through KEGG orthologs, so not all of it need apply to this organism.

Reaction sequence 1 (genes listed for only part of it):
Step 1: Geranylgeranyl diphosphate => Prephytoene diphosphate. 2 Geranylgeranyl diphosphate <=> Diphosphate + Prephytoene diphosphate (R02065, EC 2.5.1.32). Catalysed by 15-cis-phytoene synthase: crtB (Aiant_44380).
Step 2: Prephytoene diphosphate => 15-cis-Phytoene. Prephytoene diphosphate <=> Diphosphate + 15-cis-Phytoene (R04218, EC 2.5.1.32). Catalysed by 15-cis-phytoene synthase: crtB.
Step 3: 15-cis-Phytoene => 15,9'-dicis-Phytofluene. Reaction R09653. No gene is listed for this step.
Step 4: 15,9'-dicis-Phytofluene => 9,15,9'-tricis-zeta-Carotene. Reaction R09654. No gene is listed for this step.
Step 5: 9,15,9'-tricis-zeta-Carotene => 9,9'-dicis-zeta-Carotene. Reaction R09655. No gene is listed for this step.
Step 6: 9,9'-dicis-zeta-Carotene => 7,9,9'-tricis-Neurosporene. Reaction R09656. No gene is listed for this step.
Step 7: 7,9,9'-tricis-Neurosporene => 7,9,7',9'-tetracis-Lycopene. Reaction R09658. No gene is listed for this step.
Step 8: 7,9,7',9'-tetracis-Lycopene => Lycopene. Reaction R07512. No gene is listed for this step.
Step 9: From the product of step 2: 15-cis-Phytoene => all-trans-Phytofluene. 15-cis-Phytoene + Acceptor <=> all-trans-Phytofluene + Reduced acceptor (R09692, EC 1.3.99.28, 1.3.99.29, 1.3.99.31). Catalysed by phytoene desaturase: Aiant_44360.
Step 10: all-trans-Phytofluene => all-trans-zeta-Carotene. all-trans-Phytofluene + Acceptor <=> all-trans-zeta-Carotene + Reduced acceptor (R04787, EC 1.3.99.28, 1.3.99.29, 1.3.99.31). Catalysed by phytoene desaturase: Aiant_44360.
Step 11: all-trans-zeta-Carotene => all-trans-Neurosporene. all-trans-zeta-Carotene + Reduced acceptor + Oxygen <=> all-trans-Neurosporene + 2 H2O + Acceptor (R04798, EC 1.3.99.26, 1.3.99.28, 1.3.99.31). Catalysed by phytoene desaturase: Aiant_44360.
Step 12: all-trans-Neurosporene => Lycopene. all-trans-Neurosporene + Reduced acceptor + Oxygen <=> Lycopene + Acceptor + 2 H2O (R04800, EC 1.3.99.26, 1.3.99.31). Catalysed by phytoene desaturase: Aiant_44360.

Further reactions:
- Prephytoene diphosphate => 15-cis-Phytoene. Prephytoene diphosphate <=> all-trans-Phytoene + Diphosphate (R07270, EC 2.5.1.32). Catalysed by 15-cis-phytoene synthase: crtB.

Compounds on the reference map, across all species:
Geranylgeranyl diphosphate; trans,trans-Farnesyl diphosphate; beta-Carotene; Prephytoene diphosphate; Presqualene diphosphate; all-trans-Phytoene; all-trans-Phytofluene; 15-cis-Phytoene; all-trans-zeta-Carotene; all-trans-Neurosporene; Lycopene; alpha-Carotene; beta-Zeacarotene; gamma-Carotene; Abscisate; Zeaxanthin; Antheraxanthin; Astaxanthin; Canthaxanthin; Capsanthin; Capsorubin; delta-Carotene; Zeinoxanthin; beta-Cryptoxanthin; Echinenone; Lutein; Neoxanthin; Neurosporaxanthin; Torulene; Violaxanthin; Strigol; Phaseic acid; 9'-cis-Neoxanthin; 9-cis-Violaxanthin; Xanthoxin; Xanthoxic acid; Abscisic aldehyde; Abscisic alcohol; 8'-Hydroxyabscisate; 9,9'-dicis-zeta-Carotene; 7,9,7',9'-tetracis-Lycopene; 1'-Hydroxy-gamma-carotene; 1'-Hydroxytorulene; 1'-Hydroxy-gamma-carotene glucoside; 1'-Hydroxy-gamma-carotene glucoside ester; 3,4-Dehydrolycopene; 3,4-Dehydrorhodopin; Anhydrorhodovibrin; Rhodovibrin; Hydroxyspirilloxanthin; Spirilloxanthin; 2-Ketospirilloxanthin; 2,2'-Diketospirilloxanthin; 3,4-Dihydroanhydrorhodovibrin; 3',4'-Dihydrorhodovibrin; 3,4,3',4'-Tetrahydrospirilloxanthin; Chloroxanthin; 3,4-Dihydrospheroidene; Demethylspheroidene; Spheroidene; Hydroxyspheroidene; Spheroidenone; Hydroxyspheroidenone; Chlorobactene; Hydroxychlorobactene; Hydroxychlorobactene glucoside; Hydroxychlorobactene glucoside ester; (2'S)-Deoxymyxol 2'-(2,4-di-O-methyl-alpha-L-fucoside); (3R,2'S)-Myxol 2'-(2,4-di-O-methyl-alpha-L-fucoside); (2'S)-Deoxymyxol 2'-alpha-L-fucoside; (3R,2'S)-Myxol 2'-alpha-L-fucoside; (3S,2'S)-4-Ketomyxol 2'-alpha-L-fucoside; Isorenieratene; 3'-Hydroxyechinenone; 3-Hydroxyechinenone; Phoenicoxanthin; Adonixanthin; Zeaxanthin diglucoside; Abscisic acid glucose ester; Dihydrophaseic acid; alpha-Cryptoxanthin; Thermocryptoxanthin; Thermozeaxanthin; Thermobiszeaxanthin; 4,4'-Diapophytoene; 4,4'-Diaponeurosporene; 4,4'-Diaponeurosporenic acid; Glucosyl-4,4'-diaponeurosporenoate; Staphyloxanthin; Rhodopinal; Rhodopinal glucoside; (2S,2'S)-Oscillol; (2S,2'S)-Oscillol 2,2'-di(alpha-L-fucoside); epsilon-Carotene; R.g.-Keto I; R.g.-Keto III; Thiothece-474; Okenone; Caloxanthin; Nostoxanthin; 7,8-Dihydro-beta-carotene; beta-Isorenieratene; Astaxanthin diester; Strigolactone ABC-rings; 5-Deoxystrigol; 7,9,9'-tricis-Neurosporene; 9,15,9'-tricis-zeta-Carotene; 15,9'-dicis-Phytofluene; 1-Hydroxy-1,2-dihydrolycopene; 4,4'-Diapolycopene; 4,4'-Diapolycopenedial; 4'-Apo-beta,psi-caroten-4'-al; 9-cis-beta-Carotene; 9-cis-10'-Apo-beta-carotenal; Carlactone; 4,4'-Diapolycopene-4,4'-dioate; Dihydroisopentenyldehydrorhodopin; Isopentenyldehydrorhodopin; Dihydrobisanhydrobacterioruberin; 1'-Hydroxy-1',2'-dihydro-beta,psi-caroten-4'-one; Bisanhydrobacterioruberin; Monoanhydrobacterioruberin; Bacterioruberin

This pathway is Carotenoid biosynthesis - Actinoplanes ianthinogenes.
KEGG pathway aih00906
Class: Metabolism > Metabolism of terpenoids and polyketides

Modules complete in this genome:
- Lycopene biosynthesis, geranylgeranyl-PP => lycopene (M00097)

Related pathways:
- Terpenoid backbone biosynthesis
